# Glyoxylate and dicarboxylate metabolism - Deinococcus proteolyticus
KEGG pathway dpt00630
Organism: Deinococcus proteolyticus (Prokaryotes > Bacteria > Deinococcota > Deinococcus)
Derived from the reference map by orthology, which does not show that the pathway is active here.
Class: Metabolism > Carbohydrate metabolism

[Glyoxylate cycle (module M00012, complete in this genome)]
(1) Acetyl-CoA + Oxaloacetate <=> Citrate. Citrate + CoA <=> Acetyl-CoA + H2O + Oxaloacetate (R00351, EC 2.3.3.1). Catalysed by citrate synthase: Deipr_0432.
(2) Citrate <=> cis-Aconitate. Citrate <=> cis-Aconitate + H2O (R01325, EC 4.2.1.3). Catalysed by aconitate hydratase: Deipr_1153.
(3) cis-Aconitate <=> Isocitrate. Isocitrate <=> cis-Aconitate + H2O (R01900, EC 4.2.1.3). Catalysed by aconitate hydratase: Deipr_1153.
(4) Isocitrate => Glyoxylate. Isocitrate <=> Succinate + Glyoxylate (R00479, EC 4.1.3.1). Catalysed by isocitrate/methylisocitrate lyase: Deipr_1529.
(5) Acetyl-CoA + Glyoxylate => (S)-Malate. (S)-Malate + CoA <=> Acetyl-CoA + H2O + Glyoxylate (R00472, EC 2.3.3.9). Catalysed by malate synthase: Deipr_1528. Alternatively: L-Malyl-CoA <=> Acetyl-CoA + Glyoxylate (R00473). No gene is listed for this reaction. Then: L-Malyl-CoA + H2O <=> (S)-Malate + CoA (R10612, EC 3.1.2.30). Catalysed by (3S)-malyl-CoA thioesterase: Deipr_2520.
(6) (S)-Malate <=> Oxaloacetate. (S)-Malate + NAD+ <=> Oxaloacetate + NADH + H+ (R00342, EC 1.1.1.37). Catalysed by malate dehydrogenase: Deipr_0097.

[Propanoyl-CoA metabolism, propanoyl-CoA => succinyl-CoA (module M00741, partly present)]
(1) Propanoyl-CoA => (S)-Methylmalonyl-CoA. Reaction R01859. No gene is listed for this step.
(2) (S)-Methylmalonyl-CoA => (R)-Methylmalonyl-CoA. (R)-Methylmalonyl-CoA <=> (S)-Methylmalonyl-CoA (R02765, EC 5.1.99.1). Catalysed by methylmalonyl-CoA/ethylmalonyl-CoA epimerase: Deipr_0598.
(3) (R)-Methylmalonyl-CoA <=> Succinyl-CoA (R00833, EC 5.4.99.2). Catalysed by methylmalonyl-CoA mutase: Deipr_2012.

[Further reactions]
  Acetyl-CoA => Acetoacetyl-CoA. 2 Acetyl-CoA <=> CoA + Acetoacetyl-CoA (R00238, EC 2.3.1.9). Catalysed by acetyl-CoA C-acetyltransferase: Deipr_0671.
  (2S)-Ethylmalonyl-CoA <=> (2R)-Ethylmalonyl-CoA (R09979, EC 5.1.99.1). Catalysed by methylmalonyl-CoA/ethylmalonyl-CoA epimerase: Deipr_0598.
  Glycolate + Oxygen <=> Glyoxylate + Hydrogen peroxide (R00475, EC 1.1.3.15). Catalysed by glycolate dehydrogenase FAD-linked subunit: Deipr_2041; glycolate dehydrogenase iron-sulfur subunit: Deipr_2040.
  Hydrogen peroxide => Oxygen. 2 Hydrogen peroxide <=> Oxygen + 2 H2O (R00009, EC 1.11.1.6). Catalysed by catalase: Deipr_2034, Deipr_2053.
  Glycine => L-Serine. 5,10-Methylenetetrahydrofolate + Glycine + H2O <=> Tetrahydrofolate + L-Serine (R00945, EC 2.1.2.1). Catalysed by glycine hydroxymethyltransferase: Deipr_1567.
  Glycine => Ammonia. Glycine + Tetrahydrofolate + NAD+ <=> 5,10-Methylenetetrahydrofolate + Ammonia + CO2 + NADH + H+ (R01221, EC 1.4.1.27). Catalysed by glycine cleavage system P protein (glycine dehydrogenase): Deipr_1954; dihydrolipoyl dehydrogenase: Deipr_0027, Deipr_2271; glycine cleavage system T protein (aminomethyltransferase): Deipr_1956; glycine cleavage system H protein: Deipr_1955.
  Formate <=> CO2. Formate + NAD+ <=> H+ + CO2 + NADH (R00519, EC 1.17.1.9). Catalysed by formate dehydrogenase major subunit: Deipr_2153.
  Glycolate => Glyoxylate. Glycolate + Acceptor <=> Glyoxylate + Reduced acceptor (R00476, EC 1.1.99.14). Catalysed by glycolate dehydrogenase FAD-linked subunit: Deipr_2041; glycolate dehydrogenase iron-sulfur subunit: Deipr_2040.
  L-Glutamate => L-Glutamine. ATP + L-Glutamate + Ammonia <=> ADP + Orthophosphate + L-Glutamine (R00253, EC 6.3.1.2). Catalysed by glutamine synthetase: Deipr_0851.
  D-Glycerate => 2-Phospho-D-glycerate. D-Glycerate + ATP <=> 2-Phospho-D-glycerate + ADP (R08572, EC 2.7.1.165). Catalysed by glycerate 2-kinase: Deipr_2522.
  Acetate => Acetyl-CoA. ATP + Acetate + CoA <=> AMP + Diphosphate + Acetyl-CoA (R00235, EC 6.2.1.1). Catalysed by acetyl-CoA synthetase: Deipr_1530, Deipr_1344, Deipr_0606.
  N-Formylderivatives => Formate. 10-Formyltetrahydrofolate + H2O <=> Formate + Tetrahydrofolate (R00944, EC 3.5.1.10). Catalysed by formyltetrahydrofolate deformylase: Deipr_1099.
  N-Formylderivatives => Formate. L-Formylkynurenine + H2O <=> Formate + L-Kynurenine (R01959, EC 3.5.1.9). Catalysed by arylformamidase: Deipr_2232.

[Modules complete in this genome]
  Glyoxylate cycle (M00012)
  Glycine cleavage system (M00621)
